One subsystem of Gut microbiome atlas model msp_0781, a genome-scale metabolic model of unclassified Christensenellaceae-Catabacteriaceae (metagenomic species pangenome msp_0781): 12 reactions.
The model file names no subsystems; reactions are grouped by the subsystem or pathway that their identifiers have in BiGG, VMH, KEGG or MetaCyc, so a group may be only a fragment of its pathway.

reaction | equation | compartment | EC | gene rule | PMID
Glycerol:NAD+ oxidoreductase | NADH + H+ + D-Glyceraldehyde => NAD + Glycerol | cytosol | 1.1.1.1, 1.1.1.2, 1.1.1.21, 1.1.1.72 | - | -
ATP:glycerol 3-phosphotransferase | ATP + Glycerol => ADP + Glycerol-3-phosphate | cytosol | 2.7.1.30 | - | -
acyl-CoA:sn-glycerol-3-phosphate 1-O-acyltransferase | Glycerol-3-phosphate + Acyl-CoA => CoA + 1-Acyl-sn-glycerol 3-phosphate | cytosol | 2.3.1.15 | - | -
1-acylglycerol-3-phosphate O-acyltransferase | 1-Acyl-sn-glycerol 3-phosphate + Acyl-CoA => CoA + 1,2-diacyl-sn-glycerol 3-phosphate | cytosol | 2.3.1.51 | - | -
Glycerol:NADP+ oxidoreductase | NADPH + H+ + D-Glyceraldehyde => NADP + Glycerol | cytosol | 1.1.1.1, 1.1.1.2, 1.1.1.21, 1.1.1.72 | - | -
Glycerol-ester acylhydrolase | H2O + Glyceride => Carboxylic acid + H+ + Glycerol | cytosol | 3.1.1.23, 3.1.1.79 | - | -
D-Glyceraldehyde:NAD+ oxidoreductase | H2O + NAD + D-Glyceraldehyde => NADH + 2 H+ + Glycerate | cytosol | 1.2.1.3 | - | -
ATP:1,2-diacylglycerol 3-phosphotransferase | ATP + 1,2-Diacyl-sn-glycerol => ADP + 1,2-diacyl-sn-glycerol 3-phosphate | cytosol | 2.7.1.107 | - | -
UDPglucose:1,2-diacylglycerol 3-D-glucosyltransferase | UDP-glucose + 1,2-Diacyl-sn-glycerol <=> UDP + Glcbeta1->3acyl2Gro | cytosol | 2.4.1.157 | - | -
Diglucosyl diacylglycerol synthase | UDP-glucose + Glcbeta1->3acyl2Gro <=> UDP + Diglucosyl-diacylglycerol | cytosol | 2.4.1.- | - | -
UDP-sulfoquinovose:diacylglycerol alpha-D-sulfoquinovosyltransferase | UDP-6-sulfoquinovose + 1,2-Diacyl-sn-glycerol <=> UDP + SQDG | cytosol | 2.4.1.- | - | -
Digalactosyl-diacylglycerol galactohydrolase | H2O + DGDG => Galactose + MGDG | cytosol | 3.2.1.22 | - | -

Subsystem: Glycerolipid metabolism